Gluconeogenesis in Echinicola vietnamensis DSM 17526

Class: Carbohydrate biosynthesis. Proteins placed by automatic annotation (unreviewed entries).

Member: fructose-bisphosphatase (EC 3.1.3.11). Genes: fbp (Echvi_1826, L0FZP2)
  beta-D-fructose 1,6-bisphosphate + H2O = beta-D-fructose 6-phosphate + phosphate [RHEA:11064]
Member: glucose-6-phosphate isomerase (EC 5.3.1.9). Genes: pgi (Echvi_4036, L0G4J9)
  alpha-D-glucose 6-phosphate = beta-D-fructose 6-phosphate [RHEA:11816]
Member: triose-phosphate isomerase (EC 5.3.1.1). Genes: tpiA (Echvi_1196, L0FVY6)
  D-glyceraldehyde 3-phosphate = dihydroxyacetone phosphate [RHEA:18585]
Member: phosphoenolpyruvate carboxykinase (ATP) (EC 4.1.1.49). Genes: pckA (Echvi_2957, L0G2X7)
  oxaloacetate + ATP = phosphoenolpyruvate + ADP + CO2 [RHEA:18617]
